# Biosynthesis of various antibiotics - Burkholderia savannae
KEGG pathway bsav00998
Organism: Burkholderia savannae (Prokaryotes > Bacteria > Betaproteobacteria > Burkholderia)
Derived from the reference map by orthology, which does not show that the pathway is active here.
Class: Metabolism > Biosynthesis of other secondary metabolites

## Reactions
* Anthraniloyl-CoA => 2-Methylquinolin-4-ol. Anthraniloyl-CoA + 2 Malonyl-CoA <=> 2-Methylquinolin-4-ol + 3 CO2 + 3 CoA (R12049, EC 2.3.1.-). Catalysed by acyl carrier protein: WS86_06190.
* Phosphoenolpyruvate <=> 3-Phosphonopyruvate (R00661, EC 5.4.2.9). Catalysed by phosphoenolpyruvate phosphomutase: WS86_21240, WS86_21655, WS86_03985.
* 3-Phosphonopyruvate => Phosphonoacetaldehyde. 3-Phosphonopyruvate <=> Phosphonoacetaldehyde + CO2 (R04053, EC 4.1.1.82). Catalysed by phosphonopyruvate decarboxylase: WS86_21235, WS86_21650.
